AGORA2 Bacillus thuringiensis ERR2230164: Inositol phosphate metabolism
Organism: Bacillus thuringiensis ERR2230164
3 reactions and 1 gene.

reaction | equation | compartment | EC | gene rule | PMID
MI1PP: Myo-Inositol 1-Phosphatase | H2O + 1D-myo-inositol 1-phosphate(2-) → myo-inositol + phosphate | cytosol | 3.1.3.25 | ERR2230164.contigs.RAST.CDS.3943 | -
MI3PP: Myo-Inositol 3-Phosphatase | H2O + 1D-myo-inositol 3-phosphate(2-) → myo-inositol + phosphate | cytosol | 3.1.3.25 | ERR2230164.contigs.RAST.CDS.3943 | -
MI4PP: Myo-Inositol 4-Phosphatase | H2O + 1D-myo-inositol 4-phosphate(2-) → myo-inositol + phosphate | cytosol | 3.1.3.25 | ERR2230164.contigs.RAST.CDS.3943 | -